Chromatin organisation > DNA methylation > RNA-directed DNA methylation (RdDM) pathway > non-canonical RdDM pathway > siRNA-binding factor (AGO2)
Zea mays, MapMan bin assignment (PLAZA 5.0)

Identifier: 12.5.1.15.2
Parent bin: Chromatin organisation > DNA methylation > RNA-directed DNA methylation (RdDM) pathway > non-canonical RdDM pathway

Genes assigned to this bin (2):
- LOC103642054 (protein argonaute 2)
- LOC100383767 (uncharacterized LOC100383767)
